MapMan bin: Protein translocation > plasmodesmata intercellular trafficking > regulatory protein (SIEL)
Species: Allium sativum
Database: MapMan bin assignment (PLAZA 5.0)
Identifier: 23.6.1
Parent bin: Protein translocation > plasmodesmata intercellular trafficking

Genes assigned to this bin (1):
- Asa5G02720
